A KEGG organism pathway
Organism: Ancylobacter novellus (Prokaryotes > Bacteria > Alphaproteobacteria > Ancylobacter)
Projected from a reference pathway through KEGG orthologs, so not all of it need apply to this organism.

[Reaction sequence 1]
Step 1: Propanoyl-CoA => (S)-Methylmalonyl-CoA. ATP + Propanoyl-CoA + HCO3- <=> ADP + Orthophosphate + (S)-Methylmalonyl-CoA (R01859, EC 6.4.1.3). Catalysed by propionyl-CoA carboxylase alpha subunit: Snov_0451; propionyl-CoA carboxylase beta subunit: Snov_0452.
Step 2: (S)-Methylmalonyl-CoA <=> (R)-Methylmalonyl-CoA. (R)-Methylmalonyl-CoA <=> (S)-Methylmalonyl-CoA (R02765, EC 5.1.99.1). Catalysed by methylmalonyl-CoA/ethylmalonyl-CoA epimerase: Snov_1847.
Step 3: (R)-Methylmalonyl-CoA <=> Succinyl-CoA (R00833, EC 5.4.99.2). Catalysed by methylmalonyl-CoA mutase: Snov_0449, Snov_0450.

[Further reactions]
L-Leucine <=> 4-Methyl-2-oxopentanoate. L-Leucine + 2-Oxoglutarate <=> 4-Methyl-2-oxopentanoate + L-Glutamate (R01090, EC 2.6.1.42). Catalysed by branched-chain amino acid aminotransferase: Snov_0653, Snov_2283, Snov_2455.
Enzyme N6-(dihydrolipoyl)lysine => Enzyme N6-(lipoyl)lysine. Enzyme N6-(dihydrolipoyl)lysine + NAD+ <=> Enzyme N6-(lipoyl)lysine + NADH + H+ (R07618, EC 1.8.1.4). Catalysed by dihydrolipoyl dehydrogenase: Snov_1791, Snov_3303.
3-Methylcrotonyl-CoA => 3-Methylglutaconyl-CoA. ATP + 3-Methylcrotonyl-CoA + HCO3- <=> ADP + Orthophosphate + 3-Methylglutaconyl-CoA (R04138, EC 6.4.1.4). Catalysed by 3-methylcrotonyl-CoA carboxylase alpha subunit: Snov_0366.
(S)-3-Hydroxy-3-methylglutaryl-CoA => Acetoacetate. (S)-3-Hydroxy-3-methylglutaryl-CoA <=> Acetyl-CoA + Acetoacetate (R01360, EC 4.1.3.4). Catalysed by hydroxymethylglutaryl-CoA lyase: Snov_3532.
2-Methylbut-2-enoyl-CoA => (2S,3S)-3-Hydroxy-2-methylbutanoyl-CoA. (2S,3S)-3-Hydroxy-2-methylbutanoyl-CoA <=> 2-Methylbut-2-enoyl-CoA + H2O (R04204, EC 4.2.1.17). Catalysed by enoyl-CoA hydratase: Snov_0580.
Acetyl-CoA <=> Acetoacetyl-CoA. 2 Acetyl-CoA <=> CoA + Acetoacetyl-CoA (R00238, EC 2.3.1.9). Catalysed by acetyl-CoA C-acetyltransferase: Snov_0482, Snov_2737.
2-Methylprop-2-enoyl-CoA => (S)-3-Hydroxyisobutyryl-CoA. 2-Methylprop-2-enoyl-CoA + H2O <=> (S)-3-Hydroxyisobutyryl-CoA (R04224, EC 4.2.1.17). Catalysed by enoyl-CoA hydratase: Snov_0580.
(S)-Methylmalonate semialdehyde => Methylmalonate. (S)-Methylmalonate semialdehyde + NAD+ + H2O <=> Methylmalonate + NADH + H+ (R03869, EC 1.2.1.3). Catalysed by aldehyde dehydrogenase (NAD+): Snov_2051, Snov_4280.
Methylmalonate => (R)-Methylmalonyl-CoA. Methylmalonate + CoA + ATP <=> (R)-Methylmalonyl-CoA + AMP + Diphosphate (R03383, EC 6.2.1.-). Catalysed by malonyl-CoA/methylmalonyl-CoA synthetase: Snov_0473, Snov_1580.
3-Methylcrotonyl-CoA <=> 3-Hydroxyisovaleryl-CoA. 3-Hydroxyisovaleryl-CoA <=> 3-Methylcrotonyl-CoA + H2O (R04137, EC 4.2.1.17). Catalysed by enoyl-CoA hydratase: Snov_0580.
Acetoacetate => Acetoacetyl-CoA. ATP + Acetoacetate + CoA <=> AMP + Diphosphate + Acetoacetyl-CoA (R01357, EC 6.2.1.16). Catalysed by acetoacetyl-CoA synthetase: Snov_0599.
L-Valine <=> 3-Methyl-2-oxobutanoic acid. L-Valine + 2-Oxoglutarate <=> 3-Methyl-2-oxobutanoic acid + L-Glutamate (R01214, EC 2.6.1.42). Catalysed by branched-chain amino acid aminotransferase: Snov_0653, Snov_2283, Snov_2455.
2-Methyl-3-oxopropanoate => Propanoyl-CoA. 2-Methyl-3-oxopropanoate + CoA + NAD+ <=> Propanoyl-CoA + CO2 + NADH + H+ (R00922, EC 1.2.1.27). Catalysed by malonate-semialdehyde dehydrogenase (acetylating) / methylmalonate-semialdehyde dehydrogenase: Snov_3467.
L-Isoleucine <=> (S)-3-Methyl-2-oxopentanoic acid. L-Isoleucine + 2-Oxoglutarate <=> (S)-3-Methyl-2-oxopentanoic acid + L-Glutamate (R02199, EC 2.6.1.42). Catalysed by branched-chain amino acid aminotransferase: Snov_0653, Snov_2283, Snov_2455.
L-3-Aminoisobutanoate <=> (S)-Methylmalonate semialdehyde. L-Alanine + (S)-Methylmalonate semialdehyde <=> Pyruvate + L-3-Aminoisobutanoate (R04187, EC 2.6.1.18). Catalysed by beta-alanine--pyruvate transaminase: Snov_4452.

Name of this pathway: Valine, leucine and isoleucine degradation - Ancylobacter novellus
KEGG pathway sno00280
Class: Metabolism > Amino acid metabolism

[Modules complete in this genome]
Propanoyl-CoA metabolism, propanoyl-CoA => succinyl-CoA (M00741)
